Reactions with no subsystem in Proteus mirabilis AOUC 001
Subsystem of AGORA2 Proteus mirabilis AOUC 001, a genome-scale metabolic model of Proteus mirabilis AOUC 001, version 2.01. It holds 1 reaction.

1. bio1
   0.0030965 10-Formyltetrahydrofolate + 0.0030965 2-Demethylmenaquinone 8 + 0.0030965 5-Methyltetrahydrofolate + 0.0030965 acyl carrier protein + 0.025011 Peptidoglycan polymer (n subunits) + 0.0030965 Adenosylcobalamin + 0.42793 L-alanine + 0.0030965 S-Adenosyl-L-methionine + 0.2467 L-arginine + 0.20083 L-asparagine + 0.20083 L-aspartate + 40.1102 ATP + 0.0030965 calcium(2+) + 0.0030965 Chloride + 0.010648 cardiolipin (tetraoctadecanoyl, n-C18:0) + 0.010648 cardiolipin (14-methyl-hexadecanoyl, anteiso-C17) + 0.010648 cardiolipin (15-methyl-hexadecanoyl, iso-C17) + 0.0030965 Coenzyme A + 0.0030965 Co2+ + 0.025011 core oligosaccharide lipid A + 0.084104 CTP + 0.0030965 Cu2+ + 0.076147 L-cysteine + 0.019413 dATP + 0.012632 dCTP + 0.012632 dGTP + DNA replication + 0.02504 dTDP-L-rhamnose + 0.019413 dTTP + 0.0030965 Flavin adenine dinucleotide oxidized + 0.0030965 Fe2+ + 0.0030965 Fe3+ + 0.21909 L-glutamine + 0.21909 L-glutamate + 0.50987 Glycine + 0.0030965 Reduced glutathione + 0.13541 GTP + 35.5403 Water + 0.079264 L-histidine + 0.2418 L-isoleucine + 0.0030965 potassium + 0.02504 KDO(2)-lipid IV(A) with laurate + 0.37539 L-leucine + 0.28544 L-lysine + 0.1278 L-methionine + 0.0030965 magnesium + 0.0030965 Mn2+ + 0.0030965 Menaquinone 8 + 0.0030965 Nicotinamide adenine dinucleotide + 0.0030965 Nicotinamide adenine dinucleotide phosphate + 0.010648 phosphatidylethanolamine (dioctadecanoyl, n-C18:0) + 0.010648 Phosphatidylethanolamine (14-methyl-hexadecanoyl, anteiso-C17) + 0.010648 Phosphatidylethanolamine (15-methyl-hexadecanoyl, iso-C17) + 0.010648 Phosphatidylglycerol (dioctadecanoyl, n-C18:0) + 0.010648 Phosphatidylglycerol (14-methyl-hexadecanoyl, anteiso-C17) + 0.010648 Phosphatidylglycerol (15-methyl-hexadecanoyl, iso-C17) + 0.15452 L-phenylalanine + 0.0030965 Protoheme + 0.18435 L-proline + Protein biosynthesis + 0.0030965 Putrescine + 0.0030965 Pyridoxal 5-phosphate + 0.0030965 Ubiquinone-8 + 0.0030965 Riboflavin + RNA transcription + 0.17946 L-serine + 0.0030965 Siroheme + 0.0030965 sulfate + 0.0030965 Spermidine + 0.0030965 5,6,7,8-Tetrahydrofolate + 0.0030965 Thiamine diphosphate + 0.21107 L-threonine + 0.047202 L-tryptophan + 0.12068 L-tyrosine + 0.025011 Undecaprenyl diphosphate + 0.090832 UTP + 0.35223 L-valine + 0.0030965 Zinc -> 0.025011 Peptidoglycan polymer (n-1 subunits) + 40 ADP + 0.0030965 apoprotein + Produced biomass + 0.0030965 Cobinamide + 0.0030965 5,6-Dimethylbenzimidazole + 40 proton + 39.9969 hydrogenphosphate + 0.48461 Diphosphate  (cytoplasm)